Pathway: Pentose phosphate pathway - Sutcliffiella cohnii
KEGG pathway bcoh00030
Organism: Sutcliffiella cohnii (Prokaryotes > Bacteria > Bacilli > Sutcliffiella)
Projected from a reference pathway through KEGG orthologs, so not all of it need apply to this organism.
Only part of this genome's gene assignments is listed here.
Class: Metabolism > Carbohydrate metabolism

Pentose phosphate pathway, non-oxidative phase, fructose-6P => ribose-5P (module M00007, complete in this genome)
1. D-Fructose 6-phosphate + D-Glyceraldehyde 3-phosphate <=> D-Erythrose 4-phosphate + D-Xylulose 5-phosphate (R01067, EC 2.2.1.1). Catalysed by transketolase: BC6307_01220.
2. D-Erythrose 4-phosphate + D-Fructose 6-phosphate <=> Sedoheptulose 7-phosphate + D-Glyceraldehyde 3-phosphate. Sedoheptulose 7-phosphate + D-Glyceraldehyde 3-phosphate <=> D-Erythrose 4-phosphate + D-Fructose 6-phosphate (R08575, EC 2.2.1.2). Catalysed by transaldolase: BC6307_01225.
3. Sedoheptulose 7-phosphate + D-Glyceraldehyde 3-phosphate <=> D-Ribose 5-phosphate + D-Xylulose 5-phosphate (R01641, EC 2.2.1.1). Catalysed by transketolase: BC6307_01220.
4. D-Xylulose 5-phosphate <=> D-Ribulose 5-phosphate. Reaction R01529.
5. D-Ribulose 5-phosphate <=> D-Ribose 5-phosphate. Reaction R01056.

Pentose phosphate pathway, oxidative phase, glucose-6P => ribulose-5P (module M00006, partly present)
1. beta-D-Glucose 6-phosphate => D-Glucono-1,5-lactone 6-phosphate. beta-D-Glucose 6-phosphate + NADP+ <=> D-Glucono-1,5-lactone 6-phosphate + NADPH + H+ (R02736, EC 1.1.1.363, 1.1.1.49). Catalysed by glucose-6-phosphate 1-dehydrogenase: BC6307_22395. Alternatively: beta-D-Glucose 6-phosphate + NAD+ <=> D-Glucono-1,5-lactone 6-phosphate + NADH + H+ (R10907, EC 1.1.1.363). Catalysed by glucose-6-phosphate 1-dehydrogenase: BC6307_22395.
2. D-Glucono-1,5-lactone 6-phosphate => 6-Phospho-D-gluconate. Reaction R02035.
3. 6-Phospho-D-gluconate => D-Ribulose 5-phosphate. 6-Phospho-D-gluconate + NADP+ <=> D-Ribulose 5-phosphate + CO2 + NADPH + H+ (R01528, EC 1.1.1.44). Catalysed by 6-phosphogluconate dehydrogenase: BC6307_01140. Alternatively: 6-Phospho-D-gluconate + NAD+ <=> D-Ribulose 5-phosphate + CO2 + NADH + H+ (R10221, EC 1.1.1.343). Catalysed by 6-phosphogluconate dehydrogenase: BC6307_01140.

Modules complete in this genome
Pentose phosphate pathway, non-oxidative phase, fructose-6P => ribose-5P (M00007)
